MapMan bin: Nutrient uptake > metal homeostasis
Species: Pisum sativum
Database: MapMan bin assignment (PLAZA 5.0)
Identifier: 25.4
Parent bin: Nutrient uptake
Child terms with annotated genes: Nutrient uptake > metal homeostasis > reduction-based strategy uptake (5); Nutrient uptake > metal homeostasis > iron (60); Nutrient uptake > metal homeostasis > copper (16)

Nutrient uptake > metal homeostasis > reduction-based strategy uptake (5):
Psat0s2493g0120 Psat0s2528g0080 Psat1g170720 Psat4g211840 Psat6g196560

Nutrient uptake > metal homeostasis > iron (60):
Psat5g285760, Psat6g219200, Psat5g207560, Psat3g076480, Psat6g036600, Psat2g030160, Psat5g171400, Psat6g234600, Psat3g104640, Psat7g010880, Psat7g007520, Psat3g076680, Psat6g049440, Psat4g079600, Psat5g249760, Psat1g012080, Psat7g122200, Psat6g036560, Psat4g079680, Psat4g079520, Psat1g212320, Psat3g162840, Psat4g222040, Psat3g175880, Psat2g030280,
Psat4g221920, Psat7g247120, Psat0s843g0080, Psat7g178360, Psat0ss9065g0040, Psat2g172960, Psat5g012640, Psat1g010760, Psat5g144520, Psat0ss9065g0240, Psat2g173000, Psat0s469g0040, Psat4g079760, Psat1g012840, Psat1g122720, Psat0s4073g0040, Psat5g074240, Psat7g258400, Psat3g012720, Psat1g036240, Psat3g124720, Psat1g121160, Psat0s1183g0200, Psat0s843g0040, Psat7g249920,
Psat7g104240, Psat4g079640, Psat3g076560, Psat4g191600, Psat3g112360, Psat4g051040, Psat6g137520, Psat6g053280, Psat6g177600, Psat5g266480

Nutrient uptake > metal homeostasis > copper (16):
Psat1g186440, Psat2g013120, Psat2g013800, Psat3g076480, Psat3g076560, Psat3g076680, Psat3g134920, Psat3g134960, Psat5g033920, Psat6g023040, Psat6g049440, Psat6g093320, Psat6g177480, Psat7g211560, Psat7g213120, Psat7g241040
